# Protein homeostasis > ubiquitin-proteasome system > ubiquitin-fold protein conjugation > Cullin-based ubiquitylation complexes > SKP1-CUL1-FBX (SCF) E3 ubiquitin ligase complexes > F-BOX substrate adaptor activities > substrate adaptor (FBX)

Organism: Salvia bowleyana
Source: MapMan bin assignment (PLAZA 5.0)

Genes assigned to this bin (113):
- SalBow1G0013
- SalBow1G0100
- SalBow1G0360
- SalBow1G0678
- SalBow1G1017
- SalBow1G1428
- SalBow1G1522
- SalBow1G1805
- SalBow1G1887
- SalBow1G2111
- SalBow1G2571
- SalBow1G2751
- SalBow1G2753
- SalBow1G2832
- SalBow1G2845
- SalBow1G2862
- SalBow1G2982
- SalBow1G3094
- SalBow1G3204
- SalBow1G3631
- SalBow1G3667
- SalBow1G3947
- SalBow1G3974
- SalBow1G4311
- SalBow1G4331
- SalBow1G4513
- SalBow1G4747
- SalBow1G5415
- SalBow1G5644
- SalBow1G5731
- SalBow1G6074
- SalBow1G6609
- SalBow1G6638
- SalBow1G6898
- SalBow1G7020
- SalBow1G7289
- SalBow1G7538
- SalBow1G7568
- SalBow1G7852
- SalBow1G7853
- SalBow1G8211
- SalBow1G8332
- SalBow1G8633
- SalBow2G0242
- SalBow2G0444
- SalBow3G0227
- SalBow3G0457
- SalBow3G0698
- SalBow3G0903
- SalBow3G0907
- SalBow3G1305
- SalBow3G1445
- SalBow3G1676
- SalBow3G2442
- SalBow3G2958
- SalBow3G3815
- SalBow3G3938
- SalBow3G4058
- SalBow3G4130
- SalBow4G0206
- SalBow4G0613
- SalBow4G0878
- SalBow4G2143
- SalBow4G3067
- SalBow4G3183
- SalBow5G0035
- SalBow5G1330
- SalBow5G2266
- SalBow5G2291
- SalBow5G2315
- SalBow5G3486
- SalBow5G4204
- SalBow5G4349
- SalBow5G5218
- SalBow5G5277
- SalBow5G5642
- SalBow6G0140
- SalBow6G1255
- SalBow6G1506
- SalBow6G2067
- SalBow6G2400
- SalBow6G2994
- SalBow6G3419
- SalBow6G3516
- SalBow6G3961
- SalBow6G4571
- SalBow6G4842
- SalBow6G5777
- SalBow6G5963
- SalBow6G6060
- SalBow6G6401
- SalBow6G7265
- SalBow7G0086
- SalBow7G0637
- SalBow7G2037
- SalBow7G2939
- SalBow7G3915
- SalBow7G4283
- SalBow7G4561
- SalBow7G4817
- SalBow8G0466
- SalBow8G1506
- SalBow8G1727
- SalBow8G2781
- SalBow8G3243
- SalBow8G4267
- SalBow8G4484
- SalBow8G4571
- SalBow8G4584
- SalBow8G4721
- SalBow8G4972
- SalBow8G5130
- SalBow8G5646

Identifier: 19.2.2.8.1.4.3
Parent bin: Protein homeostasis > ubiquitin-proteasome system > ubiquitin-fold protein conjugation > Cullin-based ubiquitylation complexes > SKP1-CUL1-FBX (SCF) E3 ubiquitin ligase complexes > F-BOX substrate adaptor activities
